Selenocysteinyl-tRNA(Sec) biosynthesis in Paenochrobactrum gallinarii

Class: Aminoacyl-tRNA biosynthesis. Proteins placed by automatic annotation (unreviewed entries).

Sub-pathway: L-seryl-tRNA(Sec) from L-serine and tRNA(Sec)
Step 1 of 1: serine--tRNA ligase (EC 6.1.1.11). Genes: serS (FHS77_000598, A0A841M3A1)
  tRNA(Ser) + L-serine + ATP = L-seryl-tRNA(Ser) + AMP + diphosphate + H(+) [RHEA:12292]
  tRNA(Sec) + L-serine + ATP = L-seryl-tRNA(Sec) + AMP + diphosphate + H(+) [RHEA:42580]
